Peroxisome - Kroppenstedtia pulmonis
KEGG pathway kpul04146
Organism: Kroppenstedtia pulmonis (Prokaryotes > Bacteria > Bacilli > Kroppenstedtia)
The steps and any description are KEGG's general ones. This genome's genes are matched to them by orthology.
Only part of this genome's gene assignments is listed here.
Class: Cellular Processes > Transport and catabolism

Genes:
  icd (GXN76_05355): isocitrate dehydrogenase [K00031; EC 1.1.1.42]
  GXN76_10055: hydroxymethylglutaryl-CoA lyase [K01640; EC 4.1.3.4]
  GXN76_04505: catalase [K03781; EC 1.11.1.6]
